A KEGG organism pathway
Organism: Helicobacter mustelae (Prokaryotes > Bacteria > Campylobacterota > Helicobacter)
The steps and any description are KEGG's general ones. This genome's genes are matched to them by orthology.

Reaction sequence 1
1) IMP => Xanthosine 5'-phosphate. IMP + NAD+ + H2O <=> Xanthosine 5'-phosphate + NADH + H+ (R01130, EC 1.1.1.205). Catalysed by IMP dehydrogenase: guaB (HMU07510).
2) Xanthosine 5'-phosphate => GMP. ATP + Xanthosine 5'-phosphate + Ammonia <=> AMP + Diphosphate + GMP (R01230, EC 6.3.5.2). Catalysed by GMP synthase (glutamine-hydrolysing): guaA (HMU12170). Alternatively: ATP + Xanthosine 5'-phosphate + L-Glutamine + H2O <=> AMP + Diphosphate + GMP + L-Glutamate (R01231, EC 6.3.5.2). Catalysed by GMP synthase (glutamine-hydrolysing): guaA.
3) GMP <=> GDP. ATP + GMP <=> ADP + GDP (R00332, EC 2.7.4.8). Catalysed by guanylate kinase: gmk (HMU02300).
4) GDP <=> GTP. ATP + GDP <=> ADP + GTP (R00330, EC 2.7.4.6). Catalysed by nucleoside-diphosphate kinase: ndk (HMU07390).

Reaction sequence 2
1) IMP => N6-(1,2-Dicarboxyethyl)-AMP. GTP + IMP + L-Aspartate <=> GDP + Orthophosphate + N6-(1,2-Dicarboxyethyl)-AMP (R01135, EC 6.3.4.4). Catalysed by adenylosuccinate synthase: purA (HMU02050).
2) N6-(1,2-Dicarboxyethyl)-AMP => AMP. N6-(1,2-Dicarboxyethyl)-AMP <=> Fumarate + AMP (R01083, EC 4.3.2.2). Catalysed by adenylosuccinate lyase: purB (HMU12500).
3) AMP <=> ADP. ATP + AMP <=> 2 ADP (R00127, EC 2.7.4.3). Catalysed by adenylate kinase: adk (HMU06220).
4) ADP <=> ATP. ATP + NDP <=> ADP + Nucleoside triphosphate (R00331, EC 2.7.4.6). Catalysed by nucleoside-diphosphate kinase: ndk.

Reaction sequence 3
1) ADP => dADP. dADP + Thioredoxin disulfide + H2O <=> Thioredoxin + ADP (R02017, EC 1.17.4.1). Catalysed by ribonucleoside-diphosphate reductase alpha chain: nrdA (HMU07760); ribonucleoside-diphosphate reductase beta chain: nrdB (HMU05330).
2) dADP <=> dATP. ATP + dADP <=> ADP + dATP (R01137, EC 2.7.4.6). Catalysed by nucleoside-diphosphate kinase: ndk.
3) New starting compound: GDP => dGDP. dGDP + Thioredoxin disulfide + H2O <=> GDP + Thioredoxin (R02019, EC 1.17.4.1). Catalysed by ribonucleoside-diphosphate reductase alpha chain: nrdA; ribonucleoside-diphosphate reductase beta chain: nrdB.
4) dGDP <=> dGTP. ATP + dGDP <=> ADP + dGTP (R01857, EC 2.7.4.6). Catalysed by nucleoside-diphosphate kinase: ndk.
5) New starting compound: CDP => dCDP. dCDP + Thioredoxin disulfide + H2O <=> Thioredoxin + CDP (R02024, EC 1.17.4.1). Catalysed by ribonucleoside-diphosphate reductase alpha chain: nrdA; ribonucleoside-diphosphate reductase beta chain: nrdB.
6) dCDP => dCTP. ATP + dCDP <=> ADP + dCTP (R02326, EC 2.7.4.6). Catalysed by nucleoside-diphosphate kinase: ndk.
7) New starting compound: UDP => dUDP. dUDP + Thioredoxin disulfide + H2O <=> Thioredoxin + UDP (R02018, EC 1.17.4.1). Catalysed by ribonucleoside-diphosphate reductase alpha chain: nrdA; ribonucleoside-diphosphate reductase beta chain: nrdB.
8) dUDP => dUTP. ATP + dUDP <=> ADP + dUTP (R02331, EC 2.7.4.6). Catalysed by nucleoside-diphosphate kinase: ndk.

Reaction sequence 4 (genes listed for only part of it)
1) 5-Phospho-alpha-D-ribose 1-diphosphate + L-Glutamine => 5-Phosphoribosylamine. 5-Phosphoribosylamine + Diphosphate + L-Glutamate <=> L-Glutamine + 5-Phospho-alpha-D-ribose 1-diphosphate + H2O (R01072, EC 2.4.2.14). Catalysed by amidophosphoribosyltransferase: purF (HMU09220).
2) 5-Phosphoribosylamine => 5'-Phosphoribosylglycinamide. ATP + 5-Phosphoribosylamine + Glycine <=> ADP + Orthophosphate + 5'-Phosphoribosylglycinamide (R04144, EC 6.3.4.13). Catalysed by phosphoribosylamine---glycine ligase: purD (HMU07440).
3) 5'-Phosphoribosylglycinamide => 5'-Phosphoribosyl-N-formylglycinamide. 10-Formyltetrahydrofolate + 5'-Phosphoribosylglycinamide <=> Tetrahydrofolate + 5'-Phosphoribosyl-N-formylglycinamide (R04325, EC 2.1.2.2). Catalysed by phosphoribosylglycinamide formyltransferase 1: purN (HMU07720).
4) 5'-Phosphoribosyl-N-formylglycinamide => 2-(Formamido)-N1-(5'-phosphoribosyl)acetamidine. ATP + 5'-Phosphoribosyl-N-formylglycinamide + L-Glutamine + H2O <=> ADP + Orthophosphate + 2-(Formamido)-N1-(5'-phosphoribosyl)acetamidine + L-Glutamate (R04463, EC 6.3.5.3). Catalysed by phosphoribosylformylglycinamidine synthase subunit PurS: purL (HMU09390); phosphoribosylformylglycinamidine synthase subunit PurQ / glutaminase: purQ (HMU09400); phosphoribosylformylglycinamidine synthase subunit PurL: purL (HMU07980).
5) 2-(Formamido)-N1-(5'-phosphoribosyl)acetamidine => Aminoimidazole ribotide. ATP + 2-(Formamido)-N1-(5'-phosphoribosyl)acetamidine <=> ADP + Orthophosphate + Aminoimidazole ribotide (R04208, EC 6.3.3.1). Catalysed by phosphoribosylformylglycinamidine cyclo-ligase: purM (HMU12590).
6) Aminoimidazole ribotide => 5-Carboxyamino-1-(5-phospho-D-ribosyl)imidazole. Reaction R07404. No gene is listed for this step.
7) 5-Carboxyamino-1-(5-phospho-D-ribosyl)imidazole <=> 1-(5-Phospho-D-ribosyl)-5-amino-4-imidazolecarboxylate (R07405, EC 5.4.99.18). Catalysed by 5-(carboxyamino)imidazole ribonucleotide mutase: purE (HMU00800).
8) 1-(5-Phospho-D-ribosyl)-5-amino-4-imidazolecarboxylate <=> 1-(5'-Phosphoribosyl)-5-amino-4-(N-succinocarboxamide)-imidazole. ATP + 1-(5-Phospho-D-ribosyl)-5-amino-4-imidazolecarboxylate + L-Aspartate <=> ADP + Orthophosphate + 1-(5'-Phosphoribosyl)-5-amino-4-(N-succinocarboxamide)-imidazole (R04591, EC 6.3.2.6). Catalysed by phosphoribosylaminoimidazole-succinocarboxamide synthase: purC (HMU09380).
9) 1-(5'-Phosphoribosyl)-5-amino-4-(N-succinocarboxamide)-imidazole <=> 1-(5'-Phosphoribosyl)-5-amino-4-imidazolecarboxamide. 1-(5'-Phosphoribosyl)-5-amino-4-(N-succinocarboxamide)-imidazole <=> Fumarate + 1-(5'-Phosphoribosyl)-5-amino-4-imidazolecarboxamide (R04559, EC 4.3.2.2). Catalysed by adenylosuccinate lyase: purB.
10) 1-(5'-Phosphoribosyl)-5-amino-4-imidazolecarboxamide => 1-(5'-Phosphoribosyl)-5-formamido-4-imidazolecarboxamide. 10-Formyltetrahydrofolate + 1-(5'-Phosphoribosyl)-5-amino-4-imidazolecarboxamide <=> Tetrahydrofolate + 1-(5'-Phosphoribosyl)-5-formamido-4-imidazolecarboxamide (R04560, EC 2.1.2.3). Catalysed by phosphoribosylaminoimidazolecarboxamide formyltransferase / IMP cyclohydrolase: purH (HMU11830).
11) 1-(5'-Phosphoribosyl)-5-formamido-4-imidazolecarboxamide <=> IMP. IMP + H2O <=> 1-(5'-Phosphoribosyl)-5-formamido-4-imidazolecarboxamide (R01127, EC 3.5.4.10). Catalysed by phosphoribosylaminoimidazolecarboxamide formyltransferase / IMP cyclohydrolase: purH.

Further reactions
- IMP => Inosine. IMP + H2O <=> Inosine + Orthophosphate (R01126, EC 3.1.3.5). Catalysed by 5'/3'-nucleotidase: surE (HMU09820).
- AMP => Adenosine. AMP + H2O <=> Adenosine + Orthophosphate (R00183, EC 3.1.3.5). Catalysed by 5'/3'-nucleotidase: surE.
- GMP => Guanosine. GMP + H2O <=> Guanosine + Orthophosphate (R01227, EC 3.1.3.5). Catalysed by 5'/3'-nucleotidase: surE.
- D-Ribose 5-phosphate => 5-Phospho-alpha-D-ribose 1-diphosphate. ATP + D-Ribose 5-phosphate <=> AMP + 5-Phospho-alpha-D-ribose 1-diphosphate (R01049, EC 2.7.6.1). Catalysed by ribose-phosphate pyrophosphokinase: prsA (HMU02070).
- 1-(5'-Phosphoribosyl)-5-amino-4-imidazolecarboxamide <=> 5-Amino-4-imidazolecarboxyamide. 1-(5'-Phosphoribosyl)-5-amino-4-imidazolecarboxamide + Diphosphate <=> 5-Amino-4-imidazolecarboxyamide + 5-Phospho-alpha-D-ribose 1-diphosphate (R04378, EC 2.4.2.7). Catalysed by adenine phosphoribosyltransferase: apt (HMU06500).
- dAMP <=> dADP. ATP + dAMP <=> ADP + dADP (R01547, EC 2.7.4.3). Catalysed by adenylate kinase: adk.
- dAMP <=> Deoxyadenosine. dAMP + H2O <=> Deoxyadenosine + Orthophosphate (R02088, EC 3.1.3.5). Catalysed by 5'/3'-nucleotidase: surE.
- AMP <=> Adenine. AMP + Diphosphate <=> Adenine + 5-Phospho-alpha-D-ribose 1-diphosphate (R00190, EC 2.4.2.7). Catalysed by adenine phosphoribosyltransferase: apt.
- Xanthine => Xanthosine 5'-phosphate. Xanthosine 5'-phosphate + Diphosphate <=> Xanthine + 5-Phospho-alpha-D-ribose 1-diphosphate (R02142, EC 2.4.2.22). Catalysed by xanthine phosphoribosyltransferase: HMU11440.
- Xanthosine 5'-phosphate => Xanthosine. Xanthosine 5'-phosphate + H2O <=> Xanthosine + Orthophosphate (R02719, EC 3.1.3.5). Catalysed by 5'/3'-nucleotidase: surE.
- Urea => HCO3- + Ammonia. Urea + 2 H2O <=> HCO3- + 2 Ammonia (R13420, EC 3.5.1.5). Catalysed by urease subunit alpha: ureB (HMU03060), ureB2 (HMU13010); urease subunit gamma/beta: ureA (HMU03050), ureA2 (HMU13020).
- ADP => P1,P4-Bis(5'-adenosyl)tetraphosphate. ADP + ATP <=> Orthophosphate + P1,P4-Bis(5'-adenosyl)tetraphosphate (R00126, EC 2.7.7.53). Catalysed by ATP adenylyltransferase: HMU04570.
- Guanine => GMP. GMP + Diphosphate <=> Guanine + 5-Phospho-alpha-D-ribose 1-diphosphate (R01229, EC 2.4.2.22). Catalysed by xanthine phosphoribosyltransferase: HMU11440.
- dGTP => dGMP. dGTP + H2O <=> dGMP + Diphosphate (R01855, EC 3.6.1.-). Catalysed by XTP/dITP diphosphohydrolase: HMU09560.
- dGMP <=> Deoxyguanosine. dGMP + H2O <=> Deoxyguanosine + Orthophosphate (R01968, EC 3.1.3.5). Catalysed by 5'/3'-nucleotidase: surE.
- dGMP <=> dGDP. ATP + dGMP <=> ADP + dGDP (R02090, EC 2.7.4.8). Catalysed by guanylate kinase: gmk.
- N6-Succino-2-amino-2'-deoxyadenylate => dZMP. N6-Succino-2-amino-2'-deoxyadenylate <=> dZMP + Fumarate (R12851, EC 4.3.2.2). Catalysed by adenylosuccinate lyase: purB.
- dZMP => dZDP. dZMP + ATP <=> dZDP + ADP (R12852, EC 2.7.4.8). Catalysed by guanylate kinase: gmk.
- dZDP => dZTP. dZDP + ATP <=> dZTP + ADP (R12853, EC 2.7.4.6). Catalysed by nucleoside-diphosphate kinase: ndk.
- GTP => Guanosine 3'-diphosphate 5'-triphosphate. ATP + GTP <=> AMP + Guanosine 3'-diphosphate 5'-triphosphate (R00429, EC 2.7.6.5). Catalysed by GTP diphosphokinase / guanosine-3',5'-bis(diphosphate) 3'-diphosphatase: spoT (HMU05930).
- Guanosine 3'-diphosphate 5'-triphosphate <=> Guanosine 3',5'-bis(diphosphate). Guanosine 3'-diphosphate 5'-triphosphate + H2O <=> Guanosine 3',5'-bis(diphosphate) + Orthophosphate (R03409, EC 3.6.1.11, 3.6.1.40). Catalysed by exopolyphosphatase / guanosine-5'-triphosphate,3'-diphosphate pyrophosphatase: HMU02530.
- Guanosine 3',5'-bis(diphosphate) <=> GDP. Guanosine 3',5'-bis(diphosphate) + H2O <=> GDP + Diphosphate (R00336, EC 3.1.7.2). Catalysed by GTP diphosphokinase / guanosine-3',5'-bis(diphosphate) 3'-diphosphatase: spoT.
- IDP <=> ITP. ATP + IDP <=> ADP + ITP (R00722, EC 2.7.4.6). Catalysed by nucleoside-diphosphate kinase: ndk.
- ITP => IMP. ITP + H2O <=> IMP + Diphosphate (R00720, EC 3.6.1.66). Catalysed by XTP/dITP diphosphohydrolase: HMU09560.
- alpha-D-Ribose 1-phosphate <=> D-Ribose 5-phosphate (R01057, EC 5.4.2.2). Catalysed by phosphomannomutase / phosphoglucomutase: HMU13960.
- XTP => Xanthosine 5'-phosphate. XTP + H2O <=> Xanthosine 5'-phosphate + Diphosphate (R02720, EC 3.6.1.66). Catalysed by XTP/dITP diphosphohydrolase: HMU09560.
- dIDP <=> dITP. ATP + dIDP <=> ADP + dITP (R03530, EC 2.7.4.6). Catalysed by nucleoside-diphosphate kinase: ndk.
- dITP => 2'-Deoxyinosine 5'-phosphate. dITP + H2O <=> 2'-Deoxyinosine 5'-phosphate + Diphosphate (R03531, EC 3.6.1.66). Catalysed by XTP/dITP diphosphohydrolase: HMU09560.
- 3'-AMP => Adenosine. 3'-AMP + H2O <=> Adenosine + Orthophosphate (R01562, EC 3.1.3.6). Catalysed by 5'/3'-nucleotidase: surE.
- Guanosine 3'-phosphate => Guanosine. Guanosine 3'-phosphate + H2O <=> Guanosine + Orthophosphate (R02148, EC 3.1.3.6). Catalysed by 5'/3'-nucleotidase: surE.
- Sulfate => Adenylyl sulfate. ATP + Sulfate <=> Diphosphate + Adenylyl sulfate (R00529, EC 2.7.7.4). Catalysed by sulfate adenylyltransferase: HMU13500.
- Adenylyl sulfate => P1,P4-Bis(5'-adenosyl)tetraphosphate. Adenylyl sulfate + ATP <=> Sulfate + P1,P4-Bis(5'-adenosyl)tetraphosphate (R01618, EC 2.7.7.53). Catalysed by ATP adenylyltransferase: HMU04570.

Name of this pathway: Purine metabolism - Helicobacter mustelae
KEGG pathway hms00230
Class: Metabolism > Nucleotide metabolism

Modules complete in this genome
- Adenine ribonucleotide biosynthesis, IMP => ADP,ATP (M00049)
- Guanine ribonucleotide biosynthesis, IMP => GDP,GTP (M00050)
- Deoxyribonucleotide biosynthesis, ADP/GDP/CDP/UDP => dATP/dGTP/dCTP/dUTP (M00053)
- PRPP biosynthesis, ribose-5P => PRPP (M00005)
